Organism: Dioscorea dumetorum
Source: MapMan bin assignment (PLAZA 5.0)

Genes assigned to this bin (4):
DDU272G0006 DDU284G0026 DDU323G0023 DDU482G0060

MapMan bin: Lipid metabolism > lipid degradation > triacylglycerol lipase activities > diacyl-/triacylglycerol lipase activities > lipase (Patatin/SDP)
Identifier: 5.7.1.2.1
Parent bin: Lipid metabolism > lipid degradation > triacylglycerol lipase activities > diacyl-/triacylglycerol lipase activities
